One subsystem of EMBL GEMs Sphaerobacter thermophilus DSM 20745, a genome-scale metabolic model of Sphaerobacter thermophilus DSM 20745: 5 reactions and 9 genes.
The model file names no subsystems; reactions are grouped by the subsystem or pathway that their identifiers have in BiGG, VMH, KEGG or MetaCyc, so a group may be only a fragment of its pathway.

reaction | equation | compartment | EC | gene rule | PMID
Glycolate oxidase | Glycolate + O2 => Glyoxylate + Hydrogen peroxide | cytosol | 1.1.3.15 | WP_012871749.1 or WP_012871755.1 or (WP_012871468.1 and WP_012871469.1 and WP_012871470.1) | -
Glyoxylate oxidase | Glyoxylate + H2O + Nicotinamide adenine dinucleotide => 2 H+ + Nicotinamide adenine dinucleotide - reduced + Oxalate | cytosol | - | WP_012870845.1 | -
Glyoxylate dehydrogenase | Glyoxylate + H2O + O2 => H+ + Hydrogen peroxide + Oxalate | cytosol | 1.2.3.5 | WP_083776087.1 | -
Serine-glyoxilate aminotransferase | Glyoxylate + L-Serine <=> Glycine + Hydroxypyruvate | cytosol | 2.6.1.45 | WP_012870979.1 | -
Glycine oxidase | Glycine + H2O + O2 => Glyoxylate + Hydrogen peroxide + Ammonium | cytosol | 1.4.3.19, 1.4.3.3 | WP_012871076.1 | -

Subsystem: Glyoxylate and dicarboxylate metabolism